Pathway: Streptomycin biosynthesis - Alistipes senegalensis
KEGG pathway asen00521
Organism: Alistipes senegalensis (Prokaryotes > Bacteria > Bacteroidota > Alistipes)
Genes are placed on KEGG's reference pathway by orthology. The organism may not use every step.
Only part of this genome's gene assignments is listed here.
Class: Metabolism > Biosynthesis of other secondary metabolites

[dTDP-L-Rha biosynthesis, Glc-1P => dTDP-L-Rha (module M00793, complete in this genome)]
(1) D-Glucose 1-phosphate => dTDP-glucose. dTTP + D-Glucose 1-phosphate <=> Diphosphate + dTDP-glucose (R02328, EC 2.7.7.24). Catalysed by glucose-1-phosphate thymidylyltransferase: rfbA (NQ519_08190), rfbA (NQ519_14465).
(2) dTDP-glucose => dTDP-4-oxo-6-deoxy-D-glucose. dTDP-glucose <=> dTDP-4-oxo-6-deoxy-D-glucose + H2O (R06513, EC 4.2.1.46). Catalysed by dTDP-glucose 4,6-dehydratase: NQ519_08205, rfbB (NQ519_14450).
(3) dTDP-4-oxo-6-deoxy-D-glucose <=> dTDP-4-dehydro-beta-L-rhamnose (R06514, EC 5.1.3.13). Catalysed by dTDP-4-dehydrorhamnose 3,5-epimerase: rfbC (NQ519_08195), rfbC (NQ519_14460).
(4) dTDP-4-dehydro-beta-L-rhamnose => dTDP-L-rhamnose. dTDP-L-rhamnose + NADP+ <=> dTDP-4-dehydro-beta-L-rhamnose + NADPH + H+ (R02777, EC 1.1.1.133). Catalysed by dTDP-4-dehydrorhamnose reductase: rfbD (NQ519_08200), rfbD (NQ519_14455).

[Further reactions]
1D-myo-Inositol 3-phosphate => myo-Inositol. 1D-myo-Inositol 3-phosphate + H2O <=> myo-Inositol + Orthophosphate (R01187, EC 3.1.3.25). Catalysed by myo-inositol-1(or 4)-monophosphatase: NQ519_14850.
D-Glucose => D-Glucose 6-phosphate. ATP + D-Glucose <=> ADP + D-Glucose 6-phosphate (R00299, EC 2.7.1.2). Catalysed by glucokinase: NQ519_07875, NQ519_13000.

[Modules complete in this genome]
dTDP-L-Rha biosynthesis, Glc-1P => dTDP-L-Rha (M00793)
